O-Antigen nucleotide sugar biosynthesis - Mycobacteroides sp. PCS013
KEGG pathway myy00541
Organism: Mycobacteroides sp. PCS013
Projected from a reference pathway through KEGG orthologs, so not all of it need apply to this organism.
Only part of this genome's gene assignments is listed here.
Class: Metabolism > Glycan biosynthesis and metabolism

Reactions
* dTDP-glucose => dTDP-4-oxo-6-deoxy-D-glucose. dTDP-glucose <=> dTDP-4-oxo-6-deoxy-D-glucose + H2O (R06513, EC 4.2.1.46). Catalysed by dTDP-glucose 4,6-dehydratase: rfbB (RHO23_15360).
* N-Acetyl-alpha-D-glucosamine 1-phosphate => UDP-N-acetyl-alpha-D-glucosamine. UTP + N-Acetyl-alpha-D-glucosamine 1-phosphate <=> Diphosphate + UDP-N-acetyl-alpha-D-glucosamine (R00416, EC 2.7.7.23). Catalysed by bifunctional UDP-N-acetylglucosamine pyrophosphorylase / glucosamine-1-phosphate N-acetyltransferase: glmU (RHO23_01530).
